TEAD2
Organism: Homo sapiens
Evidence: text mining, prediction, high-throughput screens or automatic expansion of pathway diagrams; not curated as such by hand
Identifier: Q15562
Protein name: Transcriptional enhancer factor TEF-4

Text-mined or predicted regulation:
- Transcription factors without a cited paper, each regulates transcription of TEAD2: FOS, TFAP2C [PAZAR, DoRothEA confidence D]